Organism: Escherichia coli 042
Category: Metabolite Pathway / Metabolic
Propagated by homology from SMP0001898

Summary
Cobinamide is incorporated from the extracellular space through a transport system into the cytosol. Once inside the cytosol, cobinamide interacts with ATP through a cobinamide adenosyl transferase resulting in the release of a triphosphate and an adenosylcobinamide. The latter compound is then phosphorylated through an ATP-dependent cobinamide kinase resulting in the release of ADP, a hydrogen ion and adenosyl-cobinamide phosphate. This last compound then interacts with GTP and a hydrogen ion through a cobinamide-P guanylyltransferase resulting in the release of a pyrophosphate and an adenosylcobinamide-GDP. A dimethylbenzimidazole interacts with a nicotinate D-ribonucleotide through a nicotinate-nucleotide dimethylbenzumidazole phosphoribosyltransferase resulting in the release of a nicotinate, a hydrogen ion and an alpha-ribazole 5' phosphate. The adenosylcobinamide-GDP and the alpha-ribazole 5' phosphate interact together through a cobalamin 5' phosphate synthase resulting in the release of a hydrogen ion, a GMP and Adenosylcobalamin 5'-phosphate. The latter compound then interacts with a water molecule through an adenosylcbalamin 5' phosphate phosphatase resulting in the release of a phosphate and a coenzyme B12. Likewise a cobalamin molecule can interact with ATP through a cobalamin adenosyltransferase resulting in the release of a triphosphate and a coenzyme B12

Proteins
Vitamin B12 import system permease protein BtuC; Vitamin B12 import ATP-binding protein BtuD; Vitamin B12 transporter BtuB; Protein tonB; Biopolymer transport protein exbB; Biopolymer transport protein exbD; Bifunctional adenosylcobalamin biosynthesis protein cobU; Nicotinate-nucleotide--dimethylbenzimidazole phosphoribosyltransferase; Cobalamin synthase; Alpha-ribazole phosphatase; Cob(I)yrinic acid a,c-diamide adenosyltransferase; Vitamin B12-binding protein

Genes in the diagram
btuC, btuD, btuB, tonB, exbB, exbD, cobU, cobT, cobS, cobC, btuR, btuF

Compounds and other labels in the diagram
Adenosine diphosphate; Adenosine triphosphate; adenosylcobalamin 5'-phosphate; Adenosyl cobinamide; Adenosylcobinamide-GDP; Adenosyl cobinamide phosphate; Cobalamin; Cobinamide; coenzyme B12; Cyanocobalamin; Dimethylbenzimidazole; Guanosine triphosphate; Hydrogen Ion; N1-(5-Phospho-a-D-ribosyl)-5,6-dimethylbenzimidazole; nicotinate β-D-ribonucleotide; Nicotinic acid; Phosphate; Pyrophosphate; Triphosphate; Water

References
PMID 7592411, PMID 9097040, PMID 9278503, PMID 8905232, PMID 16738553, PMID 2644187, PMID 9097039, PMID 3528129, PMID 18245285

Pathway: Adenosylcobalamin Salvage from Cobinamide (SMP0465450, PW484804)